UDP-alpha-D-xylose biosynthesis in Pedobacter xixiisoli

Class: Nucleotide-sugar biosynthesis. Proteins placed by automatic annotation (unreviewed entries).

Other members. Genes: SAMN06297358_4274 (A0A286AF70)
